XMP biosynthesis via salvage pathway in Meridianimarinicoccus roseus

Class: Purine metabolism. Proteins placed by automatic annotation (unreviewed entries).

Sub-pathway: XMP from xanthine
Step 1 of 1: xanthine phosphoribosyltransferase (EC 2.4.2.22); hypoxanthine phosphoribosyltransferase (EC 2.4.2.8). Genes: gpt (DKT77_08755, A0A2V2LIP2)
  XMP + diphosphate = xanthine + 5-phospho-alpha-D-ribose 1-diphosphate [RHEA:10800]
  GMP + diphosphate = guanine + 5-phospho-alpha-D-ribose 1-diphosphate [RHEA:25424]
  IMP + diphosphate = hypoxanthine + 5-phospho-alpha-D-ribose 1-diphosphate [RHEA:17973]
